Na+-translocating Fd:NADH oxidoreductase in Jeongeupia USM3

Genome GCF_001808185.1 (Betaproteobacteria); 6 of 6 orthologous groups present.

- RnfA, Na+-translocating ferredoxin:NAD+ oxidoreductase RNF, RnfA subunit (COG4657; EC 7.2.1.2): BJP62_RS08075 (WP_070528742.1, 193 aa)
  2 reduced [2Fe-2S]-[ferredoxin] + Na(+)(in) + NAD(+) + H(+) = 2 oxidized [2Fe-2S]-[ferredoxin] + Na(+)(out) + NADH
- RnfB, Na+-translocating ferredoxin:NAD+ oxidoreductase RNF, RnfB subunit (COG2878; EC 7.2.1.2): BJP62_RS08070 (WP_070528739.1, 186 aa)
  2 reduced [2Fe-2S]-[ferredoxin] + Na(+)(in) + NAD(+) + H(+) = 2 oxidized [2Fe-2S]-[ferredoxin] + Na(+)(out) + NADH
- RnfC, Na+-translocating ferredoxin:NAD+ oxidoreductase  RNF, RnfC subunit (COG4656; EC 7.2.1.2): BJP62_RS08065 (WP_070528736.1, 705 aa)
  2 reduced [2Fe-2S]-[ferredoxin] + Na(+)(in) + NAD(+) + H(+) = 2 oxidized [2Fe-2S]-[ferredoxin] + Na(+)(out) + NADH
- RnfD, Na+-translocating ferredoxin:NAD+ oxidoreductase  RNF, RnfD subunit (COG4658; EC 7.2.1.2): BJP62_RS08055 (WP_070528732.1, 346 aa)
  2 reduced [2Fe-2S]-[ferredoxin] + Na(+)(in) + NAD(+) + H(+) = 2 oxidized [2Fe-2S]-[ferredoxin] + Na(+)(out) + NADH
- RnfE, Na+-translocating ferredoxin:NAD+ oxidoreductase  RNF, RnfE subunit (COG4660; EC 7.2.1.2): BJP62_RS08045 (WP_070528726.1, 234 aa)
  2 reduced [2Fe-2S]-[ferredoxin] + Na(+)(in) + NAD(+) + H(+) = 2 oxidized [2Fe-2S]-[ferredoxin] + Na(+)(out) + NADH
- RnfG, Na+-translocating ferredoxin:NAD+ oxidoreductase RNF, RnfG subunit (COG4659; EC 7.2.1.2): BJP62_RS08050 (WP_070528729.1, 210 aa)
  2 reduced [2Fe-2S]-[ferredoxin] + Na(+)(in) + NAD(+) + H(+) = 2 oxidized [2Fe-2S]-[ferredoxin] + Na(+)(out) + NADH
